Circadian entrainment - Oryx dammah (scimitar-horned oryx)
KEGG pathway oda04713
Organism: Oryx dammah (scimitar-horned oryx) (Eukaryotes > Animals > Mammals > Artiodactyla)
Genes are placed on KEGG's reference pathway by orthology. The organism may not use every step.
Class: Organismal Systems > Environmental adaptation

Interactions and regulation (reference wiring, genes placed by orthology)
- Key: -> activation, -| inhibition, => induced expression, =| repressed expression, --- binding, -+- dissociation, ..> indirect effect, -/- lost interaction, ... state change.
- ITPR1/ITPR3 is linked to NOS1 and CALM2 group (CALM2, CALM1, CALM3, CALML6, 120852515 [CALM], 120853084 [CALM], 120858425 [CALM], 120860890 [CALM], 120869481 [CALM], 120879484 [CALM]) via Calcium cation
- CALM2 group -> CAMK2D group (CAMK2D, CAMK2A, CAMK2G, CAMK2B)
- CAMK2D group -> NOS1 (phosphorylation)
- CAMK2D group -> MAPK1/MAPK3/120882996 [ERK] (indirect effect)
- NOS1 is linked to MAPK1/MAPK3/120882996 [ERK] and RASD1 via Nitric oxide
- NOS1 --- 120855527 [NOS1AP]
- 120855527 [NOS1AP] --- RASD1
- RASD1 -> GNAI3 group (GNAI3, GNAI2, GNAI1, GNAO1, GNB1, GNB2, GNB3, GNB4, GNB5, GNG2, GNG3, GNG5, GNG7, GNG10, GNG11, GNG12, GNG14, GNG13, GNGT1, GNGT2, 120860493 [GNG4], 120865418 [GNG4])
- GNAI3 group -> MAPK1/MAPK3/120882996 [ERK] (indirect effect)
- MAPK1/MAPK3/120882996 [ERK] -> RPS6KA5/120861697 [RPS6KA5] (phosphorylation)
- RPS6KA5/120861697 [RPS6KA5] -> CREB1 (phosphorylation)
- CREB1 => PER1/PER2/PER3; FOS
- RYR1 group (RYR1, RYR3, 120860476 [RYR2], 120865404 [RYR2]) is linked to NOS1 and CALM2 group via Calcium cation
- L-Glutamate is linked to GRIA1 group (GRIA1, GRIA2, GRIA3, GRIA4) and GRIN1 group (GRIN1, GRIN2B, GRIN2C, GRIN2D, 120855629 [GRIN2A]) (relation type not given)
- GRIN1 group is linked to NOS1 and CALM2 group via Calcium cation
- GRIN1 group -> CACNA1G/CACNA1H/CACNA1I (indirect effect)
- CACNA1G/CACNA1H/CACNA1I is linked to NOS1 and CALM2 group via Calcium cation
- GRIA1 group -> GRIN1 group (indirect effect)
- GRIN1 group -> CACNA1C/CACNA1D (indirect effect)
- CACNA1C/CACNA1D is linked to CALM2 group and NOS1 via Calcium cation
- NOS1 is linked to GUCY1A1 group (GUCY1A1, GUCY1A2, GUCY1B1, 120882898 [GUCY1B]) via Nitric oxide
- GUCY1A1 group is linked to PRKG1/PRKG2 via 3',5'-Cyclic GMP
- PRKG1/PRKG2 -> CREB1 (indirect effect)
- ADCYAP1 -> ADCYAP1R1
- ADCYAP1R1 -> GNB1 group (GNB1, GNB2, GNB3, GNB4, GNB5, GNG2, GNG3, GNG5, GNG7, GNG10, GNG11, GNG12, GNG14, GNG13, GNGT1, GNGT2, 120869377 [GNAS], 120869379 [GNAS], 120860493 [GNG4], 120865418 [GNG4])
- GNB1 group -> ADCY1 group (ADCY1, ADCY2, ADCY3, ADCY4, ADCY5, ADCY7, ADCY8, ADCY9, ADCY10, 120858160 [ADCY6], 120861292 [ADCY6], 120870145 [ADCY10])
- ADCY1 group is linked to PRKACB/PRKACA via 3',5'-Cyclic AMP
- PRKACB/PRKACA -> CREB1 (phosphorylation)
- PRKACB/PRKACA -> RPS6KA5/120861697 [RPS6KA5] (indirect effect)
- ADCYAP1R1 -> 120869377 [GNAS]/120869379 [GNAS]
- 120869377 [GNAS]/120869379 [GNAS] -> ADCY1 group
- 120869377 [GNAS]/120869379 [GNAS] -+- GNB2 group (GNB1, GNB2, GNB3, GNB4, GNB5, GNG2, GNG3, GNG5, GNG7, GNG10, GNG11, GNG12, GNG14, GNG13, GNGT1, GNGT2, 120860493 [GNG4], 120865418 [GNG4])
- GNB2 group -> MAPK1/MAPK3/120882996 [ERK] (indirect effect)
- RASD1 -| GNB2 group; PRKACB/PRKACA (indirect effect)
- Melatonin is linked to MTNR1B and MTNR1A (relation type not given)
- MTNR1B -> GNAI2 group (GNAI3, GNAI2, GNAI1, GNB1, GNB2, GNB3, GNB4, GNB5, GNG2, GNG3, GNG5, GNG7, GNG10, GNG11, GNG12, GNG14, GNG13, GNGT1, GNGT2, 120860493 [GNG4], 120865418 [GNG4]); GNAQ group (GNAQ, GNB1, GNB2, GNB3, GNB4, GNB5, GNG2, GNG3, GNG5, GNG7, GNG10, GNG11, GNG12, GNG14, GNG13, GNGT1, GNGT2, 120860493 [GNG4], 120865418 [GNG4])
- GNAI2 group -| ADCY1 group
- GNAQ group -> PLCB2 group (PLCB2, PLCB4, PLCB1, PLCB3)
- PLCB2 group is linked to PRKCA/PRKCB/PRKCG via Diacylglycerol
- MTNR1A -> GNAI2 group
- GNAI2 group -> KCNJ3 group (KCNJ3, KCNJ9, KCNJ5, 120880571 [KCNJ6])

Genes
- CALM2 (120851742): calmodulin-2 [K02183]
- 120852515: calmodulin-like protein 4 isoform X1 [K02183]
- 120853084: calmodulin-1 [K02183]
- CALM1 (120853545): calmodulin-1 isoform X1 [K02183]
- 120858425: calmodulin-1-like [K02183]
- 120860890: calmodulin-like protein 4 isoform X1 [K02183]
- 120869481: calmodulin-like [K02183]
- CALM3 (120872248): calmodulin-3 [K02183]
- 120879484: calmodulin-1-like [K02183]
- CALML6 (120879826): LOW QUALITY PROTEIN: calmodulin-like protein 6 [K02183]
- PER2 (120856512): period circadian protein 2 [K02633]
- PRKCA (120866588): protein kinase C alpha type isoform X1 [K02677; EC 2.7.11.13]
- MTNR1A (120865745): melatonin receptor type 1A [K04285]
- MTNR1B (120874807): melatonin receptor type 1B [K04286]
- PRKACB (120856949): cAMP-dependent protein kinase catalytic subunit beta isoform X1 [K04345; EC 2.7.11.11]
- PRKACA (120864090): cAMP-dependent protein kinase catalytic subunit alpha [K04345; EC 2.7.11.11]
- GNG12 (120857016): guanine nucleotide-binding protein G(I)/G(S)/G(O) subunit gamma-12 [K04347]
- GNG14 (120864061): putative guanine nucleotide-binding protein G(I)/G(S)/G(O) subunit gamma-14 [K04347]
- MAPK1 (120871418): mitogen-activated protein kinase 1 [K04371; EC 2.7.11.24]
- MAPK3 (120876943): mitogen-activated protein kinase 3 [K04371; EC 2.7.11.24]
- 120882996: mitogen-activated protein kinase 1-like [K04371; EC 2.7.11.24]
- FOS (120852702): proto-oncogene c-Fos [K04379]
- RPS6KA5 (120853536): ribosomal protein S6 kinase alpha-5 isoform X1 [K04445; EC 2.7.11.1]
- 120861697: LOW QUALITY PROTEIN: ribosomal protein S6 kinase alpha-5-like [K04445; EC 2.7.11.1]
- CAMK2D (120861703): calcium/calmodulin-dependent protein kinase type II subunit delta isoform X1 [K04515; EC 2.7.11.17]
- CAMK2A (120863412): calcium/calmodulin-dependent protein kinase type II subunit alpha isoform X1 [K04515; EC 2.7.11.17]
- CAMK2G (120865286): calcium/calmodulin-dependent protein kinase type II subunit gamma isoform X1 [K04515; EC 2.7.11.17]
- CAMK2B (120877497): calcium/calmodulin-dependent protein kinase type II subunit beta isoform X1 [K04515; EC 2.7.11.17]
- GNAO1 (120873213): guanine nucleotide-binding protein G(o) subunit alpha isoform X1 [K04534]
- GNB1 (120880626): guanine nucleotide-binding protein G(I)/G(S)/G(T) subunit beta-1 [K04536]
- GNB2 (120879254): guanine nucleotide-binding protein G(I)/G(S)/G(T) subunit beta-2 [K04537]
- GNB4 (120871461): guanine nucleotide-binding protein subunit beta-4 [K04538]
- GNB5 (120853003): guanine nucleotide-binding protein subunit beta-5 isoform X1 [K04539]
- GNG3 (120874576): guanine nucleotide-binding protein G(I)/G(S)/G(O) subunit gamma-3 [K04540]
- 120860493: guanine nucleotide-binding protein G(I)/G(S)/G(O) subunit gamma-4 [K04541]
- 120865418: guanine nucleotide-binding protein G(I)/G(S)/G(O) subunit gamma-4 [K04541]
- GNG5 (120856943): guanine nucleotide-binding protein G(I)/G(S)/G(O) subunit gamma-5 [K04542]
- GNG7 (120864776): guanine nucleotide-binding protein G(I)/G(S)/G(O) subunit gamma-7 [K04543]
- GNG10 (120863079): guanine nucleotide-binding protein G(I)/G(S)/G(O) subunit gamma-10 [K04545]
- GNG11 (120877950): guanine nucleotide-binding protein G(I)/G(S)/G(O) subunit gamma-11 [K04546]
- GNG13 (120855448): guanine nucleotide-binding protein G(I)/G(S)/G(O) subunit gamma-13 [K04547]
- GNGT1 (120877949): guanine nucleotide-binding protein G(T) subunit gamma-T1 [K04548]
- GNGT2 (120867306): guanine nucleotide-binding protein G(I)/G(S)/G(O) subunit gamma-T2 [K04549]
- ADCYAP1R1 (120877390): pituitary adenylate cyclase-activating polypeptide type I receptor [K04587]
- GNAI3 (120856729): guanine nucleotide-binding protein G(i) subunit alpha-3 [K04630]
- GNAI2 (120868293): guanine nucleotide-binding protein G(i) subunit alpha-2 [K04630]
- GNAI1 (120878127): guanine nucleotide-binding protein G(i) subunit alpha-1 [K04630]
- 120869377: guanine nucleotide-binding protein G(s) subunit alpha isoforms XLas isoform X1 [K04632]
- 120869379: neuroendocrine secretory protein 55 [K04632]
- GNAQ (120875860): guanine nucleotide-binding protein G(q) subunit alpha [K04634]
- CACNA1C (120857839): voltage-dependent L-type calcium channel subunit alpha-1C isoform X1 [K04850]
- CACNA1D (120868392): voltage-dependent L-type calcium channel subunit alpha-1D isoform X1 [K04851]
- CACNA1G (120867316): voltage-dependent T-type calcium channel subunit alpha-1G isoform X1 [K04854]
- CACNA1H (120872782): voltage-dependent T-type calcium channel subunit alpha-1H isoform X1 [K04855]
- CACNA1I (120857616): voltage-dependent T-type calcium channel subunit alpha-1I [K04856]
- ITPR1 (120867669): inositol 1,4,5-trisphosphate receptor type 1 isoform X1 [K04958]
- ITPR3 (120869823): inositol 1,4,5-trisphosphate receptor type 3 isoform X1 [K04960]
- RYR1 (120873294): ryanodine receptor 1 [K04961]
- 120860476: ryanodine receptor 2-like [K04962]
- 120865404: ryanodine receptor 2-like [K04962]
- RYR3 (120853265): ryanodine receptor 3 [K04963]
- KCNJ3 (120854809): G protein-activated inward rectifier potassium channel 1 isoform X1 [K04997]
- KCNJ5 (120874306): G protein-activated inward rectifier potassium channel 4 [K04999]
- 120880571: G protein-activated inward rectifier potassium channel 2-like [K05000]
- KCNJ9 (120855588): G protein-activated inward rectifier potassium channel 3 [K05002]
- GRIA1 (120864415): glutamate receptor 1 isoform X1 [K05197]
- GRIA2 (120871508): glutamate receptor 2 isoform X1 [K05198]
- GRIA3 (120881501): glutamate receptor 3 isoform X1 [K05199]
- GRIA4 (120876133): glutamate receptor 4 isoform X1 [K05200]
- GRIN1 (120852162): glutamate receptor ionotropic, NMDA 1 isoform X1 [K05208]
- 120855629: glutamate receptor ionotropic, NMDA 2A [K05209]
- GRIN2B (120858879): glutamate receptor ionotropic, NMDA 2B [K05210]
- GRIN2C (120866712): glutamate receptor ionotropic, NMDA 2C [K05211]
- GRIN2D (120872196): glutamate receptor ionotropic, NMDA 2D [K05212]
- ADCYAP1 (120881107): pituitary adenylate cyclase-activating polypeptide [K05262]
- PLCB2 (120853216): 1-phosphatidylinositol 4,5-bisphosphate phosphodiesterase beta-2 isoform X1 [K05858; EC 3.1.4.11]
- PLCB4 (120869193): 1-phosphatidylinositol 4,5-bisphosphate phosphodiesterase beta-4 isoform X1 [K05858; EC 3.1.4.11]
- PLCB1 (120869195): 1-phosphatidylinositol 4,5-bisphosphate phosphodiesterase beta-1 isoform X1 [K05858; EC 3.1.4.11]
- PLCB3 (120874626): 1-phosphatidylinositol 4,5-bisphosphate phosphodiesterase beta-3 [K05858; EC 3.1.4.11]
- CREB1 (120854564): cyclic AMP-responsive element-binding protein 1 isoform X1 [K05870]
- PRKG1 (120873771): cGMP-dependent protein kinase 1 isoform X1 [K07376; EC 2.7.11.12]
- GNB3 (120858736): guanine nucleotide-binding protein G(I)/G(S)/G(T) subunit beta-3 [K07825]
- GNG2 (120853103): guanine nucleotide-binding protein G(I)/G(S)/G(O) subunit gamma-2 [K07826]
- RASD1 (120867376): dexamethasone-induced Ras-related protein 1 [K07843]
- ADCY1 (120877473): adenylate cyclase type 1 [K08041; EC 4.6.1.1]
- ADCY2 (120879368): adenylate cyclase type 2 [K08042; EC 4.6.1.1]
- ADCY3 (120851596): adenylate cyclase type 3 isoform X1 [K08043; EC 4.6.1.1]
- ADCY4 (120853482): adenylate cyclase type 4 [K08044; EC 4.6.1.1]
- ADCY5 (120870754): adenylate cyclase type 5 [K08045; EC 4.6.1.1]
- 120858160: adenylate cyclase 6 [K08046; EC 4.6.1.1]
- 120861292: adenylate cyclase 6 [K08046; EC 4.6.1.1]
- ADCY7 (120872811): adenylate cyclase type 7 isoform X1 [K08047; EC 4.6.1.1]
- ADCY8 (120878868): adenylate cyclase type 8 isoform X1 [K08048; EC 4.6.1.1]
- ADCY9 (120874335): adenylate cyclase type 9 [K08049; EC 4.6.1.1]
- ADCY10 (120855478): adenylate cyclase type 10 [K11265; EC 4.6.1.1]
- 120870145: adenylate cyclase type 10-like isoform X1 [K11265; EC 4.6.1.1]
- GUCY1A1 (120871516): guanylate cyclase soluble subunit alpha-1 [K12318; EC 4.6.1.2]
- GUCY1A2 (120876201): guanylate cyclase soluble subunit alpha-2 [K12318; EC 4.6.1.2]
- GUCY1B1 (120871518): guanylate cyclase soluble subunit beta-1 isoform X1 [K12319; EC 4.6.1.2]
- 120882898: LOW QUALITY PROTEIN: guanylate cyclase soluble subunit beta-2-like [K12319; EC 4.6.1.2]
- NOS1 (120871573): nitric oxide synthase, brain [K13240; EC 1.14.13.39]
- 120855527: carboxyl-terminal PDZ ligand of neuronal nitric oxide synthase protein-like isoform X1 [K16513]
- PRKG2 (120861498): cGMP-dependent protein kinase 2 isoform X1 [K19477; EC 2.7.11.12]
- PRKCB (120876193): protein kinase C beta type isoform X1 [K19662; EC 2.7.11.13]
- PRKCG (120871941): protein kinase C gamma type [K19663; EC 2.7.11.13]
- PER1 (120866014): period circadian protein 1 [K21944]
- PER3 (120880164): period circadian protein 3 [K21945]
